L-homocysteine biosynthesis in Sinomonas atrocyanea

Class: Amino-acid biosynthesis. Proteins placed by automatic annotation (unreviewed entries).

Sub-pathway: L-homocysteine from S-adenosyl-L-homocysteine
Step 1 of 1: adenosylhomocysteinase (EC 3.13.2.1). Genes: ahcY (SA2016_1449, A0A126ZY74)
  S-adenosyl-L-homocysteine + H2O = L-homocysteine + adenosine [RHEA:21708]
